Phosphatidylglycerol biosynthesis in Macrococcus epidermidis

Class: Phospholipid metabolism. Proteins placed by automatic annotation (unreviewed entries).

Sub-pathway: phosphatidylglycerol from CDP-diacylglycerol
Step 1 of 2: CDP-diacylglycerol--glycerol-3-phosphate 1-phosphatidyltransferase (EC 2.7.8.5). Genes: pgsA (BHU61_03600, A0A327ZW16)
  a CDP-1,2-diacyl-sn-glycerol + sn-glycerol 3-phosphate = a 1,2-diacyl-sn-glycero-3-phospho-(1'-sn-glycero-3'-phosphate) + CMP + H(+) [RHEA:12593]
